Central carbon metabolism in cancer - Rhinopithecus bieti (black snub-nosed monkey)
KEGG pathway rbb05230
Organism: Rhinopithecus bieti (black snub-nosed monkey) (Eukaryotes > Animals > Mammals > Primates)
Genes are placed on KEGG's reference pathway by orthology. The organism may not use every step.
Class: Human Diseases > Cancer: overview

## Interactions and regulation (reference wiring, genes placed by orthology)
TP53 indirectly activates SCO2.
SIRT6 inhibits MYC and HIF1A.
KIT group (KIT, MET, RET, EGFR, ERBB2, NTRK1, NTRK3, PDGFRA, PDGFRB, FGFR1, FGFR2, FGFR3, FLT3) indirectly activates HRAS/KRAS/NRAS.
HRAS/KRAS/NRAS activates RAF1.
RAF1 activates MAP2K1/MAP2K2 by phosphorylation.
MAP2K1/MAP2K2 activates MAPK3/MAPK1 by phosphorylation.
MAPK3/MAPK1 activates MYC by phosphorylation.
MYC induces expression of GLS2/GLS, SLC1A5, SLC2A2, SLC2A1, HK1 group (HK1, HKDC1, HK2, HK3), PGAM1 group (PGAM1, PGAM2, 108528560 [PGAM], 108529209 [PGAM], 108532129 [PGAM]), PKM and LDHA group (LDHA, LDHC, LDHAL6A, LDHB, LDHAL6B, 108513208 [LDH], 108522266 [LDH], 108522894 [LDH], 108523802 [LDH], 108532757 [LDH], 108533895 [LDH], 108534028 [LDH]).
TP53 has lost its interaction with SCO2.
TP53 has lost its interaction with G6PD and SLC2A1/SLC2A2.
SIRT6 has lost its interaction with MYC and HIF1A.
HIF1A induces expression of SLC2A1, HK1 group, PGAM1 group, LDHA group, PKM, PFKM group (PFKM, PFKL, 108520497 [pfkA], 108528963 [pfkA]) and PDK1.
EGFR indirectly activates PIK3CA group (PIK3CA, PIK3CD, PIK3CB, PIK3R2, PIK3R3, PIK3R1).
PIK3CA group indirectly activates AKT3/AKT1/AKT2.
AKT3/AKT1/AKT2 indirectly activates MTOR.
MTOR indirectly activates HIF1A and SLC7A5.
ERBB2 indirectly activates PIK3CA group.
MET indirectly activates PIK3CA group.
TP53 has lost its interaction with TIGAR and PTEN.
PDK1 inhibits PDHA1/PDHA2/PDHB.

## Genes
108513208: LOW QUALITY PROTEIN: L-lactate dehydrogenase A chain-like [K00016; EC 1.1.1.27]
LDHA (108519204): L-lactate dehydrogenase A chain isoform X1 [K00016; EC 1.1.1.27]
LDHC (108519229): L-lactate dehydrogenase C chain [K00016; EC 1.1.1.27]
LDHAL6A (108519239): L-lactate dehydrogenase A-like 6A [K00016; EC 1.1.1.27]
108522266: L-lactate dehydrogenase B chain [K00016; EC 1.1.1.27]
108522894: L-lactate dehydrogenase A chain isoform X1 [K00016; EC 1.1.1.27]
108523802: LOW QUALITY PROTEIN: L-lactate dehydrogenase A chain-like [K00016; EC 1.1.1.27]
108532757: L-lactate dehydrogenase A chain-like isoform X1 [K00016; EC 1.1.1.27]
108533895: LOW QUALITY PROTEIN: L-lactate dehydrogenase A-like 6B [K00016; EC 1.1.1.27]
108534028: LOW QUALITY PROTEIN: L-lactate dehydrogenase A chain-like [K00016; EC 1.1.1.27]
LDHB (108539735): L-lactate dehydrogenase B chain [K00016; EC 1.1.1.27]
LDHAL6B (108544770): L-lactate dehydrogenase A-like 6B [K00016; EC 1.1.1.27]
IDH2 (108521409): isocitrate dehydrogenase [NADP], mitochondrial isoform X1 [K00031; EC 1.1.1.42]
IDH1 (108540352): isocitrate dehydrogenase [NADP] cytoplasmic [K00031; EC 1.1.1.42]
G6PD (108518782): glucose-6-phosphate 1-dehydrogenase isoform X1 [K00036; EC 1.1.1.49, 1.1.1.363]
PDHA1 (108522031): pyruvate dehydrogenase E1 component subunit alpha, somatic form, mitochondrial [K00161; EC 1.2.4.1]
PDHA2 (108531879): pyruvate dehydrogenase E1 component subunit alpha, testis-specific form, mitochondrial [K00161; EC 1.2.4.1]
PDHB (108543604): pyruvate dehydrogenase E1 component subunit beta, mitochondrial [K00162; EC 1.2.4.1]
HK1 (108530364): hexokinase-1 isoform X1 [K00844; EC 2.7.1.1]
HKDC1 (108530366): putative hexokinase HKDC1 isoform X1 [K00844; EC 2.7.1.1]
HK2 (108531690): hexokinase-2 isoform X1 [K00844; EC 2.7.1.1]
HK3 (108544799): hexokinase-3 isoform X1 [K00844; EC 2.7.1.1]
PFKM (108515952): ATP-dependent 6-phosphofructokinase, muscle type isoform X1 [K00850; EC 2.7.1.11]
108520497: LOW QUALITY PROTEIN: ATP-dependent 6-phosphofructokinase, platelet type-like [K00850; EC 2.7.1.11]
108528963: ATP-dependent 6-phosphofructokinase, muscle type [K00850; EC 2.7.1.11]
PFKL (108539794): ATP-dependent 6-phosphofructokinase, liver type isoform X1 [K00850; EC 2.7.1.11]
PKM (108544578): pyruvate kinase PKM isoform X1 [K00873; EC 2.7.1.40]
PIK3CA (108532960): LOW QUALITY PROTEIN: phosphatidylinositol 4,5-bisphosphate 3-kinase catalytic subunit alpha isoform [K00922; EC 2.7.1.153]
PIK3CD (108539355): phosphatidylinositol 4,5-bisphosphate 3-kinase catalytic subunit delta isoform isoform X1 [K00922; EC 2.7.1.153]
PIK3CB (108544591): LOW QUALITY PROTEIN: phosphatidylinositol 4,5-bisphosphate 3-kinase catalytic subunit beta isoform [K00922; EC 2.7.1.153]
PTEN (108527540): phosphatidylinositol 3,4,5-trisphosphate 3-phosphatase and dual-specificity protein phosphatase PTEN isoform X1 [K01110; EC 3.1.3.16, 3.1.3.48, 3.1.3.67]
GLS2 (108516061): glutaminase liver isoform, mitochondrial isoform X1 [K01425; EC 3.5.1.2]
GLS (108527868): glutaminase kidney isoform, mitochondrial isoform X1 [K01425; EC 3.5.1.2]
108528560: LOW QUALITY PROTEIN: phosphoglycerate mutase 1-like [K01834; EC 5.4.2.11]
108529209: LOW QUALITY PROTEIN: phosphoglycerate mutase 1-like [K01834; EC 5.4.2.11]
108532129: LOW QUALITY PROTEIN: phosphoglycerate mutase 1-like [K01834; EC 5.4.2.11]
PGAM1 (108534620): LOW QUALITY PROTEIN: phosphoglycerate mutase 1 [K01834; EC 5.4.2.11]
PGAM2 (108544009): phosphoglycerate mutase 2 [K01834; EC 5.4.2.11]
PIK3R2 (108534276): phosphatidylinositol 3-kinase regulatory subunit beta [K02649]
PIK3R3 (108535636): phosphatidylinositol 3-kinase regulatory subunit gamma isoform X1 [K02649]
PIK3R1 (108541175): phosphatidylinositol 3-kinase regulatory subunit alpha isoform X1 [K02649]
HRAS (108543525): GTPase HRas isoform X1 [K02833]
NTRK1 (108515538): high affinity nerve growth factor receptor isoform X1 [K03176; EC 2.7.10.1]
EGFR (108522039): epidermal growth factor receptor isoform X1 [K04361; EC 2.7.10.1]
FGFR1 (108512401): fibroblast growth factor receptor 1 isoform X1 [K04362; EC 2.7.10.1]
PDGFRA (108533750): platelet-derived growth factor receptor alpha isoform X1 [K04363; EC 2.7.10.1]
RAF1 (108517986): RAF proto-oncogene serine/threonine-protein kinase isoform X1 [K04366; EC 2.7.11.1]
MAP2K1 (108514672): dual specificity mitogen-activated protein kinase kinase 1 [K04368; EC 2.7.12.2]
MAP2K2 (108512087): dual specificity mitogen-activated protein kinase kinase 2 [K04369; EC 2.7.12.2]
MAPK3 (108523695): mitogen-activated protein kinase 3 isoform X1 [K04371; EC 2.7.11.24]
MAPK1 (108536070): mitogen-activated protein kinase 1 [K04371; EC 2.7.11.24]
MYC (108528761): myc proto-oncogene protein [K04377]
TP53 (108514363): cellular tumor antigen p53 isoform X1 [K04451]
AKT3 (108512498): RAC-gamma serine/threonine-protein kinase [K04456; EC 2.7.11.1]
AKT1 (108521880): LOW QUALITY PROTEIN: RAC-alpha serine/threonine-protein kinase [K04456; EC 2.7.11.1]
AKT2 (108539069): RAC-beta serine/threonine-protein kinase isoform X1 [K04456; EC 2.7.11.1]
ERBB2 (108527784): receptor tyrosine-protein kinase erbB-2 isoform X1 [K05083; EC 2.7.10.1]
PDGFRB (108532047): LOW QUALITY PROTEIN: platelet-derived growth factor receptor beta [K05089; EC 2.7.10.1]
KIT (108533749): mast/stem cell growth factor receptor Kit isoform X1 [K05091; EC 2.7.10.1]
FLT3 (108512945): receptor-type tyrosine-protein kinase FLT3 isoform X1 [K05092; EC 2.7.10.1]
FGFR2 (108529768): fibroblast growth factor receptor 2 isoform X1 [K05093; EC 2.7.10.1]
FGFR3 (108532286): LOW QUALITY PROTEIN: fibroblast growth factor receptor 3 [K05094; EC 2.7.10.1]
MET (108528695): LOW QUALITY PROTEIN: hepatocyte growth factor receptor [K05099; EC 2.7.10.1]
NTRK3 (108535790): NT-3 growth factor receptor isoform X1 [K05101; EC 2.7.10.1]
RET (108513309): proto-oncogene tyrosine-protein kinase receptor Ret [K05126; EC 2.7.10.1]
SLC1A5 (108531063): neutral amino acid transporter B(0) isoform X1 [K05616]
MTOR (108539366): serine/threonine-protein kinase mTOR isoform X1 [K07203; EC 2.7.11.1]
SLC2A1 (108535710): solute carrier family 2, facilitated glucose transporter member 1 [K07299]
SLC2A2 (108515004): solute carrier family 2, facilitated glucose transporter member 2 [K07593]
KRAS (108523748): GTPase KRas isoform X1 [K07827]
NRAS (108528122): GTPase NRas [K07828]
SLC16A3 (108534082): MFS transporter, MCT family, solute carrier family 16 (monocarboxylic acid transporters), member 3 [K08180]
HIF1A (108544440): LOW QUALITY PROTEIN: hypoxia-inducible factor 1-alpha [K08268]
SIRT3 (108538000): NAD-dependent protein deacetylase sirtuin-3, mitochondrial isoform X1 [K11413; EC 2.3.1.286]
SIRT6 (108512132): NAD-dependent protein deacetylase sirtuin-6 isoform X1 [K11416; EC 2.3.1.286]
PDK1 (108522274): pyruvate dehydrogenase (acetyl-transferring) kinase isozyme 1, mitochondrial isoform X1 [K12077; EC 2.7.11.2]
GCK (108544024): glucokinase isoform X1 [K12407; EC 2.7.1.2]
SLC7A5 (108520628): solute carrier family 7 (L-type amino acid transporter), member 5 [K13780]
TIGAR (108536497): fructose-2,6-bisphosphatase TIGAR isoform X1 [K14634; EC 3.1.3.46]
SCO2 (108539417): protein SCO2 homolog, mitochondrial [K23755]
